A KEGG organism pathway
Organism: Metarhizium acridum (Eukaryotes > Fungi > Ascomycetes > Sordariomycetes)
Projected from a reference pathway through KEGG orthologs, so not all of it need apply to this organism.

Reaction sequence 1:
(1) L-Glutamate => gamma-L-Glutamyl-L-cysteine. ATP + L-Glutamate + L-Cysteine <=> ADP + Orthophosphate + gamma-L-Glutamyl-L-cysteine (R00894, EC 6.3.2.2). Catalysed by glutamate---cysteine ligase catalytic subunit: GSH1 (19245445); glutamate---cysteine ligase regulatory subunit: J3458_004577 (19245404).
(2) gamma-L-Glutamyl-L-cysteine => Glutathione. ATP + gamma-L-Glutamyl-L-cysteine + Glycine <=> ADP + Orthophosphate + Glutathione (R00497, EC 6.3.2.3). Catalysed by glutathione synthase: J3458_007177 (19244919).

Further reactions:
5-Oxoproline => L-Glutamate. ATP + 5-Oxoproline + 2 H2O <=> ADP + Orthophosphate + L-Glutamate (R00251, EC 3.5.2.9). Catalysed by 5-oxoprolinase (ATP-hydrolysing): J3458_017981 (19244452), J3458_005552 (19248217).
NADPH + Glutathione disulfide => NADP+ + Glutathione. 2 Glutathione + NADP+ <=> Glutathione disulfide + NADPH + H+ (R00115, EC 1.8.1.7). Catalysed by glutathione reductase (NADPH): GLR1 (19249926).
Glutathione => Cys-Gly + L-Glutamate. Glutathione + H2O <=> Cys-Gly + L-Glutamate (R00494, EC 3.4.19.13). Catalysed by gamma-glutamyltranspeptidase / glutathione hydrolase: J3458_016854 (19247174), J3458_005221 (19247863), J3458_004444 (19251692).
Cys-Gly => Glycine + L-Cysteine. Cys-Gly + H2O <=> L-Cysteine + Glycine (R00899, EC 3.4.13.-). Catalysed by Cys-Gly metallodipeptidase DUG1: J3458_004597 (19245391).
Glutathione + L-Amino acid => (5-L-Glutamyl)-L-amino acid + Cys-Gly. Glutathione + L-Amino acid <=> Cys-Gly + (5-L-Glutamyl)-L-amino acid (R01262, EC 2.3.2.2). Catalysed by gamma-glutamyltranspeptidase / glutathione hydrolase: J3458_016854, J3458_005221, J3458_004444.
R-S-Glutathione => R-S-Cysteinylglycine + L-Glutamate. R-S-Glutathione + H2O <=> R-S-Cysteinylglycine + L-Glutamate (R03916, EC 2.3.2.2). Catalysed by gamma-glutamyltranspeptidase / glutathione hydrolase: J3458_016854, J3458_005221, J3458_004444.
R-S-Cysteinylglycine => S-Substituted L-cysteine + Glycine. R-S-Cysteinylglycine + H2O <=> S-Substituted L-cysteine + Glycine (R04951, EC 3.4.13.-). Catalysed by Cys-Gly metallodipeptidase DUG1: J3458_004597.
Glutathione <=> Cys-Gly + 5-Oxoproline (R11861, EC 4.3.2.7). Catalysed by glutathione-specific gamma-glutamylcyclotransferase: J3458_003007 (19248063).
Glutathione => Glutathione disulfide. 2 Glutathione + ROOH <=> Glutathione disulfide + H2O + ROH (R12578, EC 1.11.1.27). Catalysed by glutaredoxin/glutathione-dependent peroxiredoxin: PRX1_1 (19253362).
Tryparedoxin => Tryparedoxin disulfide. 2'-Deoxyribonucleoside diphosphate + Tryparedoxin disulfide + H2O <=> Ribonucleoside diphosphate + Tryparedoxin (R08363, EC 1.17.4.1). Catalysed by ribonucleoside-diphosphate reductase subunit M1: RNR1 (19249913); ribonucleoside-diphosphate reductase subunit M2: RNR2_1 (19252633).
Trypanothione => Trypanothione disulfide. 2'-Deoxyribonucleoside diphosphate + Trypanothione disulfide + H2O <=> Ribonucleoside diphosphate + Trypanothione (R08364, EC 1.17.4.1). Catalysed by ribonucleoside-diphosphate reductase subunit M1: RNR1; ribonucleoside-diphosphate reductase subunit M2: RNR2_1.
NADP+ => NADPH. 6-Phospho-D-gluconate + NADP+ <=> D-Ribulose 5-phosphate + CO2 + NADPH + H+ (R01528, EC 1.1.1.44). Catalysed by 6-phosphogluconate dehydrogenase: J3458_013390 (19247540), GND1 (19249584).
NADP+ => NADPH. beta-D-Glucose 6-phosphate + NADP+ <=> D-Glucono-1,5-lactone 6-phosphate + NADPH + H+ (R02736, EC 1.1.1.363, 1.1.1.49). Catalysed by glucose-6-phosphate 1-dehydrogenase: ZWF1_2 (90963253).
L-Ornithine => Putrescine. L-Ornithine <=> Putrescine + CO2 (R00670, EC 4.1.1.17). Catalysed by ornithine decarboxylase: SPE1_1 (19250340).

Name of this pathway: Glutathione metabolism - Metarhizium acridum
KEGG pathway maw00480
Class: Metabolism > Metabolism of other amino acids

Modules complete in this genome:
Glutathione biosynthesis, glutamate => glutathione (M00118)
